Organism: Hymenobacter gelipurpurascens. Proteins placed by automatic annotation (unreviewed entries).

Member: galactokinase (EC 2.7.1.6). Genes: galK (SAMN06265337_1591, A0A212TJY5)
  alpha-D-galactose + ATP = alpha-D-galactose 1-phosphate + ADP + H(+) [RHEA:13553]
Member: UDP-glucose--hexose-1-phosphate uridylyltransferase (EC 2.7.7.12). Genes: SAMN06265337_1592 (A0A212TK52)
  alpha-D-galactose 1-phosphate + UDP-alpha-D-glucose = alpha-D-glucose 1-phosphate + UDP-alpha-D-galactose [RHEA:13989]
Member: UDP-glucose 4-epimerase (EC 5.1.3.2). Genes: SAMN06265337_3772 (A0A212UG91)
  UDP-alpha-D-glucose = UDP-alpha-D-galactose [RHEA:22168]

Pathway: galactose metabolism (carbohydrate metabolism) in Hymenobacter gelipurpurascens.
